Organism: Allosaccharopolyspora coralli. Proteins placed by automatic annotation (unreviewed entries).

Sub-pathway: menaquinol from 1,4-dihydroxy-2-naphthoate
Step 1 of 2: 1,4-dihydroxy-2-naphthoate polyprenyltransferase (EC 2.5.1.74). Genes: menA (GIY23_20850, A0A5Q3QAZ0)
  an all-trans-polyprenyl diphosphate + 1,4-dihydroxy-2-naphthoate + H(+) = a 2-demethylmenaquinol + CO2 + diphosphate [RHEA:26478]
Step 2 of 2: demethylmenaquinone methyltransferase (EC 2.1.1.163). Genes: menG (GIY23_20805, A0A5Q3QJC7)
  a 2-demethylmenaquinol + S-adenosyl-L-methionine = a menaquinol + S-adenosyl-L-homocysteine + H(+) [RHEA:42640]

Not placed at a step:
Member: o-succinylbenzoate synthase (EC 4.2.1.113). Genes: menC (GIY23_02310, A0A5Q3Q2H2)
  (1R,6R)-6-hydroxy-2-succinyl-cyclohexa-2,4-diene-1-carboxylate = 2-succinylbenzoate + H2O [RHEA:10196]
Member: 2-succinyl-5-enolpyruvyl-6-hydroxy-3-cyclohexene-1-carboxylic-acid synthase (EC 2.2.1.9). Genes: menD (GIY23_20835, A0A5Q3QJL0)
  isochorismate + 2-oxoglutarate + H(+) = 5-enolpyruvoyl-6-hydroxy-2-succinyl-cyclohex-3-ene-1-carboxylate + CO2 [RHEA:25593]
Member: 1,4-dihydroxy-2-naphthoyl-CoA synthase (EC 4.1.3.36). Genes: menB (GIY23_20840, A0A5Q3QCL7)
  2-succinylbenzoyl-CoA + H(+) = 1,4-dihydroxy-2-naphthoyl-CoA + H2O [RHEA:26562]

Pathway: menaquinone biosynthesis (quinol/quinone metabolism) in Allosaccharopolyspora coralli.
